superpathway of polyamine biosynthesis II

Organism: Manihot esculenta
Source: CassavaCyc table of unknown date (computationally predicted pathway/genome database)

Reaction steps:
[putrescine biosynthesis II]
1. L-arginine + H+ => agmatine + CO2 (EC 4.1.1.19; ARGDECARBOX-RXN; location: periplasm (sensu Gram-negative Bacteria), cytosol)
   enzyme: arginine decarboxylase, biosynthetic, encoded by Manes.03G078300, Manes.03G078400, Manes.04G083000, Manes.11G081600
2. H2O + agmatine => ammonium + N-carbamoylputrescine (EC 3.5.3.12; AGMATINE-DEIMINASE-RXN)
   enzyme: agmatine deaminase, encoded by Manes.01G023900
3. 2 H+ + N-carbamoylputrescine + H2O => putrescine + CO2 + ammonium (EC 3.5.1.53; N-CARBAMOYLPUTRESCINE-AMIDASE-RXN)
   enzyme: N-carbamoylputrescine amidohydrolase, encoded by Manes.04G002800
[putrescine biosynthesis III]
4. H2O + L-arginine => urea + L-ornithine (EC 3.5.3.1; ARGINASE-RXN)
   enzyme: arginase, encoded by Manes.01G267300, Manes.05G047100
5. L-ornithine + H+ => putrescine + CO2 (EC 4.1.1.17; ORNDECARBOX-RXN)
   enzyme: ornithine decarboxylase, encoded by Manes.13G003000, Manes.18G008900
[spermidine biosynthesis I]
6. S-adenosyl-L-methionine + H+ => S-adenosyl 3-(methylsulfanyl)propylamine + CO2 (EC 4.1.1.50; SAMDECARB-RXN)
   enzyme: S-adenosylmethionine decarboxylase, encoded by Manes.01G106600, Manes.02G063500, Manes.03G187700, Manes.06G077000, Manes.14G094000, Manes.14G114100, Manes.15G020400
7. putrescine + S-adenosyl 3-(methylsulfanyl)propylamine => H+ + spermidine + S-methyl-5'-thioadenosine (EC 2.5.1.16; SPERMIDINESYN-RXN)
   enzyme: spermidine synthase, encoded by Manes.03G052500, Manes.03G070200, Manes.06G103200, Manes.06G158700, Manes.12G030300, Manes.13G031400, Manes.14G017500, Manes.14G061900, Manes.14G067700, Manes.16G084600
8. spermidine + S-adenosyl 3-(methylsulfanyl)propylamine => H+ + spermine + S-methyl-5'-thioadenosine (EC 2.5.1.22; SPERMINE-SYNTHASE-RXN)
   enzyme: spermine synthase, encoded by Manes.15G028000

Genes (28): Manes.03G078300, Manes.03G078400, Manes.04G083000, Manes.11G081600, Manes.01G023900, Manes.04G002800, Manes.01G267300, Manes.05G047100, Manes.13G003000, Manes.18G008900, Manes.01G106600, Manes.02G063500, Manes.03G187700, Manes.06G077000, Manes.14G094000, Manes.14G114100, Manes.15G020400, Manes.03G052500, Manes.03G070200, Manes.06G103200, Manes.06G158700, Manes.12G030300, Manes.13G031400, Manes.14G017500, Manes.14G061900, Manes.14G067700, Manes.16G084600, Manes.15G028000

Identifier: POLYAMINSYN3-PWY
Synonyms: polyamn
Pathway class: Amide, Amidine, Amine, and Polyamine Biosynthesis
Sub-pathways: spermidine biosynthesis I; putrescine biosynthesis III; putrescine biosynthesis II
Evidence in the reference record: computational

Summary (from the reference record of this pathway):
The polyamines (the most common of which are putrescine, spermidine, and spermine) are a group of positively charged organic polycations that are involved in many biological processes, including binding to nucleic acids, stabilizing membranes, and stimulating several enzymes [PMID 3157043, 4873311, 1409623, 2185470]. While it is clear that polyamines are essential for normal cell growth, we still do not fully understand their specific molecular functions in vivo [PMID 3157043]. putrescine and spermidine are found in all life forms, and spermine is found mostly in eukaryotes. In plants, the biosynthesis of polyamines proceeds through N-carbamoylputrescine. The enzyme involved in reaction from N-carbamoylputrescine to putrescine has recently been described [PMID 12435743].
